FAD biosynthesis in Raineya orbicola

Class: Cofactor biosynthesis. Proteins placed by automatic annotation (unreviewed entries).

Sub-pathway: FAD from FMN
Step 1 of 1: FAD synthase (EC 2.7.7.2); riboflavin kinase (EC 2.7.1.26). Genes: Rain11_0954 (A0A2N3II78)
  FMN + ATP + H(+) = FAD + diphosphate [RHEA:17237]
  riboflavin + ATP = FMN + ADP + H(+) [RHEA:14357]
